Pathway: Nonribosomal peptide structures - Streptantibioticus cattleyicolor NRRL 8057 = DSM 46488
KEGG pathway sct01054
Organism: Streptantibioticus cattleyicolor NRRL 8057 = DSM 46488 (Prokaryotes > Bacteria > Actinomycetota > Streptantibioticus)
The steps and any description are KEGG's general ones. This genome's genes are matched to them by orthology.
Class: Metabolism > Metabolism of terpenoids and polyketides

Genes
  SCAT_2681: putative Aspartate racemase [K01779; EC 5.1.1.13]
